Regulon: 903132 targets
Species: Arabidopsis lyrata
Database: PlantRegMap
Method: promoter scan with the factor's binding motif, no further support

Genes with the motif in their promoter (782):
930450, 353606, 930567, 476902, 480402, 487211, 924414, 495225, 479878, 927205, 944364, 470139, 952170, 471935, 919230, 479706, 941373, 487465, 472311, 933306, 478475, 909830, 330953, 913423, 925926,
487420, 484482, 900456, 474954, 497404, 326692, 356657, 905451, 476239, 351538, 919175, 353659, 489131, 919540, 496623, 924783, 314206, 495103, 476051, 475935, 323041, 359012, 929930, 949184, 952586,
931792, 940438, 927728, 936294, 942918, 477435, 491809, 474227, 470600, 952400, 353194, 951181, 924638, 943016, 927733, 939278, 947867, 479955, 495600, 470979, 950057, 934391, 948686, 889815, 945132,
941784, 924708, 944744, 943974, 335387, 922306, 891601, 491168, 318670, 887847, 935947, 900123, 930649, 324871, 330505, 911122, 490636, 347325, 496774, 350576, 922192, 319184, 951664, 915422, 899746,
359033, 476936, 471067, 480126, 937952, 904450, 487659, 345606, 909036, 476437, 926242, 489456, 933399, 485791, 947866, 485140, 473141, 923933, 939954, 934420, 495864, 917562, 915786, 948943, 323529,
932118, 942012, 476835, 918482, 331355, 920320, 497008, 486489, 926585, 895736, 906745, 952007, 898595, 348672, 895882, 470488, 337336, 946644, 900537, 471266, 905388, 929476, 484275, 488440, 353505,
493381, 904328, 916571, 938258, 894669, 898830, 944321, 939663, 898329, 472312, 943395, 943443, 891726, 473714, 936963, 487440, 484863, 921650, 940499, 470494, 472262, 920119, 924700, 946420, 952294,
486449, 330612, 905355, 900450, 314403, 485602, 933837, 495605, 356451, 943961, 495732, 318218, 315717, 933190, 950326, 947471, 930412, 937038, 479477, 901621, 904015, 931791, 342808, 919695, 317998,
931964, 942753, 916001, 907173, 474999, 934754, 915018, 317898, 938128, 473173, 920124, 898505, 898581, 919851, 947990, 927253, 923459, 913089, 343582, 481293, 922868, 892456, 912062, 941495, 932623,
936262, 891488, 476148, 344288, 480587, 918883, 334015, 912871, 898752, 927901, 949064, 940223, 933555, 934753, 922509, 480399, 489496, 348799, 481211, 478362, 492269, 932624, 325778, 952122, 920839,
949919, 486624, 474839, 488668, 922624, 492902, 935972, 495082, 938492, 333335, 951178, 475064, 916249, 891547, 471086, 919443, 891366, 897887, 898751, 913232, 470343, 917019, 890875, 943386, 931363,
356853, 486663, 356670, 895628, 475417, 493544, 479588, 933887, 480913, 346083, 472171, 887642, 472263, 495077, 921153, 931421, 480557, 474209, 333169, 925891, 485389, 920128, 929977, 905580, 342182,
945942, 916237, 941700, 920884, 494086, 352549, 471533, 489499, 891374, 496271, 492734, 488135, 325322, 496422, 907445, 470669, 930779, 948180, 338919, 887977, 492888, 485131, 345668, 937922, 490565,
472225, 493905, 925155, 926592, 313821, 359028, 489455, 488379, 894802, 321384, 933676, 476838, 352229, 471467, 493692, 486972, 334007, 337888, 479117, 933695, 930816, 952312, 488352, 483933, 927870,
474170, 929248, 919043, 891235, 474640, 902946, 926438, 321537, 470378, 937812, 479541, 947750, 919501, 935024, 945917, 896359, 497170, 485095, 905007, 494346, 471032, 470268, 935481, 491381, 941288,
345842, 943349, 907929, 495215, 927655, 322924, 948060, 478365, 337885, 355758, 897270, 334563, 343018, 948502, 496697, 894837, 943209, 479983, 919100, 896356, 947243, 477481, 889849, 319057, 337708,
940882, 311676, 952616, 474043, 323063, 923038, 492658, 922626, 490020, 496706, 484574, 891202, 472780, 930837, 943377, 487648, 491959, 893562, 923548, 899434, 319771, 905626, 908719, 930560, 939716,
889852, 946489, 475018, 897258, 922508, 924411, 940457, 910584, 488332, 346720, 942048, 896399, 923753, 322596, 949548, 493058, 931706, 333079, 495173, 937824, 951742, 932431, 338284, 918675, 924089,
932197, 921649, 489351, 898522, 952360, 332429, 340534, 899060, 928850, 496032, 485277, 905056, 900654, 944897, 495214, 477875, 948107, 906179, 342623, 898142, 488456, 486060, 347985, 336753, 942806,
951982, 897167, 337670, 490911, 919838, 485679, 470604, 950041, 949298, 353787, 484825, 931076, 919976, 944923, 495081, 935280, 950301, 932982, 479933, 927998, 943703, 931249, 898141, 933830, 926241,
900120, 924131, 940349, 894149, 473796, 923426, 479138, 930483, 929589, 480348, 347795, 923752, 950873, 490065, 906319, 948042, 895453, 918538, 891115, 947238, 925982, 915316, 493148, 924054, 922465,
924701, 910535, 491840, 933831, 472583, 320059, 940076, 491276, 933443, 947874, 948102, 470379, 481550, 895565, 949615, 473598, 489279, 494857, 486835, 477906, 950100, 939867, 924652, 475586, 472010,
904110, 930658, 472349, 911955, 930217, 319606, 485810, 922296, 947103, 895373, 926439, 339433, 338628, 894054, 949194, 487944, 897251, 475296, 494555, 930722, 951805, 935949, 334016, 353788, 485304,
930559, 934018, 909881, 492789, 314240, 471237, 486765, 474859, 359063, 898140, 926773, 479998, 938418, 938818, 343234, 340564, 313543, 930808, 472736, 906322, 492908, 923105, 922564, 946753, 345760,
479934, 475629, 924422, 900570, 477001, 913230, 323016, 932320, 927279, 322756, 950033, 952380, 483255, 934316, 933102, 347712, 320281, 939229, 947860, 907330, 489899, 484285, 346243, 922010, 945805,
926787, 478232, 934439, 913385, 893297, 938330, 915603, 474192, 494961, 944631, 475127, 490642, 484524, 905663, 927239, 897229, 936968, 493178, 904097, 484606, 357728, 910348, 470729, 489665, 948109,
488115, 490643, 358000, 494659, 936633, 342282, 485568, 925763, 477443, 321223, 932117, 948899, 900198, 945678, 951776, 493628, 920137, 930511, 479538, 317222, 326811, 930435, 937371, 935423, 899745,
928336, 480001, 320698, 931834, 322297, 889426, 491802, 898662, 473557, 471394, 342312, 928631, 950538, 943335, 319526, 934787, 474200, 896947, 897116, 472352, 891850, 925053, 893541, 949105, 356632,
923620, 474659, 949173, 474855, 474163, 943829, 899850, 488267, 328146, 946278, 926593, 329010, 474841, 944635, 942129, 914329, 486110, 902239, 947904, 492149, 485789, 941803, 359003, 496270, 921192,
928875, 475526, 330958, 925942, 930281, 938640, 897338, 480015, 925746, 488028, 922951, 486718, 491623, 314295, 346283, 343665, 345605, 921837, 917571, 925113, 928422, 495581, 323014, 900583, 318682,
907056, 894730, 931626, 478210, 479996, 484379, 946820, 912766, 921657, 931957, 890115, 331078, 940863, 472005, 483352, 950363, 896474, 472615, 340623, 319832, 336905, 480659, 318060, 924796, 895600,
489300, 904360, 909563, 949056, 947013, 481876, 324953
